# DNA damage response > nucleotide excision repair (NER) > global genome nucleotide excision repair (GG-NER) > UV-damaged DNA-binding protein (UV-DDB) heterodimer > ubiquitination complex adapter component DDB1

Organism: Spirodela polyrhiza
Source: MapMan bin assignment (MapMan store resource 545)

Genes assigned to this bin (1):
- spipo13g0044200

Identifier: 14.6.1.3.1
Parent bin: DNA damage response > nucleotide excision repair (NER) > global genome nucleotide excision repair (GG-NER) > UV-damaged DNA-binding protein (UV-DDB) heterodimer
